D-ribose degradation in Cohnella abietis

Class: Carbohydrate metabolism. Proteins placed by automatic annotation (unreviewed entries).

Sub-pathway: D-ribose 5-phosphate from beta-D-ribopyranose
Step 1 of 2: D-ribose pyranase (EC 5.4.99.62). Genes: rbsD (KCTCHS21_60530, A0A3T1DF57)
  beta-D-ribopyranose = beta-D-ribofuranose [RHEA:25432]
Step 2 of 2: ribokinase (EC 2.7.1.15). Genes: rbsK_1 (KCTCHS21_51510, A0A3T1DCC3), rbsK_2 (KCTCHS21_58310, A0A3T1DEA8)
  D-ribose + ATP = D-ribose 5-phosphate + ADP + H(+) [RHEA:13697]
